Organism: Physcomitrium patens
Source: MapMan bin assignment (PLAZA 5.0)

SiRNA-integrating factor (2):
LOC112272811, LOC112281095

Accessory complex (1):
LOC112273263

Non-canonical (2):
- Pp3c15_12580
- LOC112292413 (zinc finger CCCH domain-containing protein 19)

Auxiliary factor (9):
Pp3c9_8990, LOC112288786, LOC112276162, LOC112292785, LOC112276010, LOC112278410, LOC112273645, LOC112276711, LOC112291462

Stabilization factor (1):
LOC112282517

Regulatory protein (4):
- LOC112274062 (factor of DNA methylation 2)
- LOC112283096 (protein INVOLVED IN DE NOVO 2)
- LOC112290422 (protein INVOLVED IN DE NOVO 2)
- Pp3c21_20330

Polymerase-IV/V auxiliary factor (1):
- LOC112289306 (RNA-directed DNA methylation 4)

Polymerase-IV-positioning factor (1):
- LOC112273649 (protein SAWADEE HOMEODOMAIN HOMOLOG 2)

Endoribonuclease (1):
LOC112275623

MapMan bin: Chromatin organisation > DNA methylation > RNA-directed DNA methylation (RdDM) pathway
Identifier: 12.5.1
Parent bin: Chromatin organisation > DNA methylation
Child terms with annotated genes: Chromatin organisation > DNA methylation > RNA-directed DNA methylation (RdDM) pathway > siRNA-integrating factor (AGO) (2); Chromatin organisation > DNA methylation > RNA-directed DNA methylation (RdDM) pathway > DNA methylation accessory complex (DDR) (1); Chromatin organisation > DNA methylation > RNA-directed DNA methylation (RdDM) pathway > non-canonical RdDM pathway (2); Chromatin organisation > DNA methylation > RNA-directed DNA methylation (RdDM) pathway > auxiliary factor (MORC) (9); Chromatin organisation > DNA methylation > RNA-directed DNA methylation (RdDM) pathway > stabilization factor (SGS3) (1); Chromatin organisation > DNA methylation > RNA-directed DNA methylation (RdDM) pathway > regulatory protein (IDN/IDP) (4); Chromatin organisation > DNA methylation > RNA-directed DNA methylation (RdDM) pathway > RNA polymerase-IV/V auxiliary factor (RDM4) (1); Chromatin organisation > DNA methylation > RNA-directed DNA methylation (RdDM) pathway > RNA polymerase-IV-positioning factor (SHH) (1); Chromatin organisation > DNA methylation > RNA-directed DNA methylation (RdDM) pathway > endoribonuclease (DCL3) (1)
